# Protein processing in endoplasmic reticulum - Methanosarcina barkeri MS
KEGG pathway mby04141
Organism: Methanosarcina barkeri MS (Prokaryotes > Archaea > Methanobacteriota > Methanosarcina)
The steps and any description are KEGG's general ones. This genome's genes are matched to them by orthology.
Class: Genetic Information Processing > Folding, sorting and degradation

The endoplasmic reticulum (ER) is a subcellular organelle where proteins are folded with the help of lumenal chaperones. Newly synthesized peptides enter the ER via the sec61 pore and are glycosylated. Correctly folded proteins are packaged into transport vesicles that shuttle them to the Golgi complex. Misfolded proteins are retained within the ER lumen in complex with molecular chaperones. Proteins that are terminally misfolded bind to BiP and are directed toward degradation through the proteasome in a process called ER-associated degradation (ERAD). Accumulation of misfolded proteins in the ER causes ER stress and activates a signaling pathway called the unfolded protein response (UPR). In certain severe situations, however, the protective mechanisms activated by the UPR are not sufficient to restore normal ER function and cells die by apoptosis.

## Genes
MSBRM_3179: Preprotein translocase subunit SecE [K07342]
MSBRM_0086: Cell division protein FtsH [K13525]
MSBRM_1011: Cell division protein FtsH [K13525]
MSBRM_1706: Cell division protein FtsH [K13525]
MSBRM_2430: Cell division protein FtsH [K13525]
MSBRM_0087: putative heat shock protein [K13993]
MSBRM_0088: putative heat shock protein [K13993]
MSBRM_0137: Small heat shock protein HSP16.5 [K13993]
MSBRM_2509: HSP20 type chaperone [K13993]
MSBRM_3235: putative small heat shock protein [K13993]
MSBRM_2891: Eukaryotic translation initiation factor 2 alpha subunit [K03237]
